One subsystem of AGORA2 Lactobacillus oligofermentans DSM 15707 LMG 22743, a genome-scale metabolic model of Lactobacillus oligofermentans DSM 15707 LMG 22743, version 2.01: 3 reactions and 3 genes.
Reactions are grouped by the subsystem they have in other AGORA2 strains.

reaction | equation | compartment | EC | gene rule | PMID
Acetoacetyl Coenzyme A:Acetate Coa-Transferase | Acetoacetate + ATP + CoA -> Acetoacetyl-CoA + AMP + Diphosphate | cytoplasm | 6.2.1.16 | unknown gene and FC70_RS03475 | -
Phosphate acetyltransferase | phosphate + Propanoyl-CoA -> CoA + Propanoyl phosphate | cytoplasm | 2.3.1.8 | FC70_RS01550 | -
Propionate kinase | ADP + Propanoyl phosphate <-> ATP + Propionate | cytoplasm | 2.7.2.1 | FC70_RS02290 | -

Subsystem: Propanoate metabolism